Organism: Maribacter vaceletii. Proteins placed by automatic annotation (unreviewed entries).

Sub-pathway: (S)-tetrahydrodipicolinate from L-aspartate
Step 1 of 4: aspartate kinase (EC 2.7.2.4). Genes: CLV91_0612 (A0A495ECE1)
  L-aspartate + ATP = 4-phospho-L-aspartate + ADP [RHEA:23776]
Step 1 of 4: aspartate kinase (EC 2.7.2.4); homoserine dehydrogenase (EC 1.1.1.3). Genes: CLV91_2838 (A0A495DV43)
  L-aspartate + ATP = 4-phospho-L-aspartate + ADP [RHEA:23776]
  L-homoserine + NAD(+) = L-aspartate 4-semialdehyde + NADH + H(+) [RHEA:15757]
  L-homoserine + NADP(+) = L-aspartate 4-semialdehyde + NADPH + H(+) [RHEA:15761]
Step 1 of 4: aspartate kinase (EC 2.7.2.4); homoserine dehydrogenase (EC 1.1.1.3). Genes: CLV91_2928 (A0A495DSW9)
  L-aspartate + ATP = 4-phospho-L-aspartate + ADP [RHEA:23776]
  L-homoserine + NADP(+) = L-aspartate 4-semialdehyde + NADPH + H(+) [RHEA:15761]
  L-homoserine + NAD(+) = L-aspartate 4-semialdehyde + NADH + H(+) [RHEA:15757]
Step 2 of 4: aspartate-semialdehyde dehydrogenase (EC 1.2.1.11). Genes: asd (CLV91_0967, A0A495EDK9)
  L-aspartate 4-semialdehyde + phosphate + NADP(+) = 4-phospho-L-aspartate + NADPH + H(+) [RHEA:24284]
Step 3 of 4: 4-hydroxy-tetrahydrodipicolinate synthase (EC 4.3.3.7). Genes: dapA (CLV91_2110, A0A495E9L9)
  L-aspartate 4-semialdehyde + pyruvate = (2S,4S)-4-hydroxy-2,3,4,5-tetrahydrodipicolinate + H2O + H(+) [RHEA:34171]
Step 4 of 4: 4-hydroxy-tetrahydrodipicolinate reductase (EC 1.17.1.8). Genes: dapB (CLV91_3113, A0A495DSN9)
  (S)-2,3,4,5-tetrahydrodipicolinate + NADP(+) + H2O = (2S,4S)-4-hydroxy-2,3,4,5-tetrahydrodipicolinate + NADPH + H(+) [RHEA:35331]
  (S)-2,3,4,5-tetrahydrodipicolinate + NAD(+) + H2O = (2S,4S)-4-hydroxy-2,3,4,5-tetrahydrodipicolinate + NADH + H(+) [RHEA:35323]

Sub-pathway: DL-2,6-diaminopimelate from LL-2,6-diaminopimelate
Step 1 of 1: diaminopimelate epimerase (EC 5.1.1.7). Genes: dapF (CLV91_2130, A0A495E9N9)
  (2S,6S)-2,6-diaminopimelate = meso-2,6-diaminopimelate [RHEA:15393]

Sub-pathway: L-lysine from DL-2,6-diaminopimelate
Step 1 of 1: diaminopimelate decarboxylase (EC 4.1.1.20). Genes: lysA (CLV91_2427, A0A495E6J4)
  meso-2,6-diaminopimelate + H(+) = L-lysine + CO2 [RHEA:15101]

Pathway: L-lysine biosynthesis via DAP pathway (amino-acid biosynthesis) in Maribacter vaceletii.
